# OGLUM01G44190 targets (part 5 of 7)

Organism: Oryza glumaepatula
Source: PlantRegMap
Method: promoter scan with the factor's binding motif, no further support

Genes with the motif in their promoter, continued:
OGLUM04G15370, OGLUM03G11360, OGLUM08G04580, OGLUM03G05560, OGLUM04G18230, OGLUM06G18200, OGLUM06G27510, OGLUM06G23860, OGLUM01G40610, OGLUM07G02030, OGLUM01G11730, OGLUM03G00390, OGLUM01G50280, OGLUM01G12280, OGLUM04G02640, OGLUM03G26250, OGLUM08G10750, OGLUM10G08710, OGLUM03G40930, OGLUM08G11130, OGLUM09G01070, OGLUM01G07340, OGLUM07G06850, OGLUM01G15920, OGLUM03G41230,
OGLUM12G19940, OGLUM09G12870, OGLUM07G04150, OGLUM02G07870, OGLUM03G23250, OGLUM02G30630, OGLUM07G06360, OGLUM03G40870, OGLUM11G14830, OGLUM10G01340, OGLUM05G10280, OGLUM05G27830, OGLUM05G13970, OGLUM10G09490, OGLUM07G12890, OGLUM06G25220, OGLUM01G48430, OGLUM08G12300, OGLUM07G26080, OGLUM05G12750, OGLUM05G05420, OGLUM02G05510, OGLUM01G28770, OGLUM11G15440, OGLUM03G34800,
OGLUM06G03000, OGLUM04G26610, OGLUM02G03290, OGLUM12G17610, OGLUM07G06240, OGLUM02G04860, OGLUM04G09760, OGLUM01G30820, OGLUM03G01610, OGLUM02G19510, OGLUM06G21830, OGLUM12G09970, OGLUM12G09070, OGLUM11G01070, OGLUM01G04750, OGLUM01G32370, OGLUM02G35910, OGLUM05G24570, OGLUM08G25000, OGLUM07G00130, OGLUM04G07350, OGLUM06G18880, OGLUM07G12410, OGLUM03G09070, OGLUM07G01660,
OGLUM02G39640, OGLUM02G27550, OGLUM06G12930, OGLUM02G34360, OGLUM02G15760, EPlOGLuG00000002272, OGLUM03G14890, OGLUM05G01080, OGLUM01G48820, OGLUM03G29340, OGLUM04G00990, OGLUM07G15690, OGLUM02G15190, OGLUM07G26070, OGLUM07G20520, OGLUM09G12050, OGLUM06G17950, OGLUM07G18820, OGLUM06G00440, OGLUM02G22120, OGLUM04G19390, OGLUM06G23070, OGLUM07G11180, OGLUM12G13810, OGLUM07G15700,
OGLUM05G20770, OGLUM06G02890, OGLUM12G17880, OGLUM02G22370, OGLUM05G14330, OGLUM02G13870, OGLUM02G04680, OGLUM11G02080, OGLUM08G22280, OGLUM05G28260, OGLUM08G03250, OGLUM07G16710, OGLUM10G19670, OGLUM07G16890, OGLUM12G12420, OGLUM03G35400, OGLUM12G01980, OGLUM02G00630, OGLUM03G24900, OGLUM09G15650, OGLUM03G31620, OGLUM09G07280, OGLUM04G25920, OGLUM03G17400, OGLUM06G24910,
OGLUM08G02550, OGLUM01G04200, OGLUM12G03110, OGLUM06G03670, OGLUM01G02920, OGLUM01G33940, OGLUM03G00120, OGLUM04G14770, OGLUM11G11410, OGLUM07G25430, OGLUM08G19070, OGLUM06G00020, OGLUM07G04000, OGLUM06G23400, OGLUM03G02720, OGLUM06G29420, OGLUM12G02310, OGLUM03G40890, OGLUM05G06670, OGLUM09G13190, OGLUM01G04430, OGLUM03G40060, OGLUM10G12180, OGLUM08G16830, OGLUM07G18370,
OGLUM09G17950, OGLUM03G28670, OGLUM12G06500, OGLUM11G17560, OGLUM10G04330, OGLUM02G37400, OGLUM12G01640, OGLUM08G01410, OGLUM01G22880, OGLUM11G17510, OGLUM09G17640, OGLUM08G02480, OGLUM01G06570, OGLUM07G07740, OGLUM12G21820, OGLUM06G25340, OGLUM07G12250, OGLUM04G22360, OGLUM01G13040, OGLUM06G08410, OGLUM12G00790, OGLUM04G05610, OGLUM06G23660, OGLUM01G27630, OGLUM11G19610,
OGLUM08G05470, OGLUM07G13860, OGLUM02G31570, OGLUM11G10730, OGLUM01G42090, OGLUM09G12510, OGLUM01G06610, OGLUM06G02080, OGLUM02G06920, OGLUM07G23910, OGLUM01G06790, OGLUM01G49090, OGLUM10G18870, OGLUM10G02250, OGLUM08G03720, OGLUM08G11340, OGLUM12G03380, OGLUM01G20280, OGLUM10G14090, OGLUM06G10130, OGLUM04G04570, OGLUM06G10810, OGLUM01G10360, OGLUM12G18240, OGLUM10G00360,
OGLUM01G32550, OGLUM02G08600, OGLUM01G39070, OGLUM09G00430, OGLUM05G17240, OGLUM02G30410, OGLUM06G19610, OGLUM06G22460, OGLUM03G07350, OGLUM11G05300, OGLUM08G18110, OGLUM12G14290, OGLUM06G23080, OGLUM11G13120, OGLUM03G40550, OGLUM07G05530, OGLUM12G09650, OGLUM01G11070, OGLUM05G27780, OGLUM07G03410, OGLUM01G02770, OGLUM06G06570, OGLUM04G18860, OGLUM12G11150, OGLUM02G06840,
OGLUM07G02690, OGLUM03G39190, OGLUM01G13760, OGLUM08G25350, OGLUM05G20540, OGLUM02G10500, OGLUM07G22040, OGLUM02G32330, OGLUM04G11780, OGLUM03G41240, OGLUM08G20370, OGLUM01G31540, OGLUM02G20610, OGLUM01G18940, OGLUM02G11420, OGLUM05G15040, OGLUM12G06040, OGLUM08G21470, EPlOGLuG00000001022, OGLUM01G15020, OGLUM07G04090, OGLUM02G25100, OGLUM11G11480, OGLUM02G34250, OGLUM03G24250,
OGLUM12G02870, OGLUM03G14680, OGLUM03G08420, OGLUM04G01890, OGLUM10G09560, OGLUM08G14020, OGLUM04G12820, OGLUM02G29650, OGLUM08G17340, OGLUM07G19410, OGLUM12G10000, OGLUM07G05070, OGLUM05G07800, OGLUM01G26400, OGLUM07G08330, OGLUM02G10780, OGLUM01G36480, OGLUM02G20620, OGLUM05G12780, OGLUM10G12340, OGLUM09G05200, OGLUM04G24410, OGLUM06G16390, OGLUM12G09870, OGLUM09G17450,
OGLUM10G15080, OGLUM10G18300, OGLUM07G22830, OGLUM05G09250, OGLUM06G27750, OGLUM09G13170, OGLUM02G39340, OGLUM03G37280, OGLUM09G12960, OGLUM04G20260, OGLUM07G25080, OGLUM10G10800, OGLUM02G09050, OGLUM01G20480, OGLUM06G01520, OGLUM03G08210, OGLUM05G19770, OGLUM11G12520, OGLUM01G19110, OGLUM01G18100, OGLUM03G14470, OGLUM11G05570, OGLUM08G14350, OGLUM11G09720, OGLUM08G06550,
OGLUM07G16630, OGLUM07G11730, OGLUM05G22610, OGLUM01G30570, OGLUM12G08230, OGLUM06G22600, OGLUM06G11050, OGLUM01G04030, OGLUM01G08480, OGLUM05G15910, OGLUM01G07590, OGLUM03G17460, OGLUM07G05440, OGLUM06G22040, OGLUM01G04220, OGLUM08G00350, OGLUM01G44990, OGLUM02G22020, OGLUM08G11940, OGLUM06G13240, OGLUM06G16730, OGLUM07G17540, OGLUM01G11000, OGLUM06G11560, OGLUM09G03770,
OGLUM06G26590, OGLUM11G20830, OGLUM04G12290, OGLUM01G48010, OGLUM06G15300, OGLUM08G21030, OGLUM12G04020, OGLUM04G26460, OGLUM04G04240, OGLUM01G10510, OGLUM09G12500, OGLUM04G16470, OGLUM10G10150, OGLUM02G22070, OGLUM07G20150, OGLUM12G19460, OGLUM09G08590, OGLUM09G04170, OGLUM10G10680, OGLUM03G26230, OGLUM03G04680, OGLUM01G37370, OGLUM03G36380, OGLUM05G04040, OGLUM01G03880,
OGLUM07G06040, EPlOGLuG00000000213, OGLUM08G09680, OGLUM08G18130, OGLUM02G14520, OGLUM05G20430, OGLUM01G12010, OGLUM07G27400, OGLUM08G18870, OGLUM03G31570, OGLUM08G22990, OGLUM10G07070, OGLUM04G11680, OGLUM02G06480, OGLUM01G08640, OGLUM03G06100, OGLUM11G03460, OGLUM06G15760, OGLUM01G32860, OGLUM04G08070, OGLUM12G16460, OGLUM01G21440, OGLUM03G33020, OGLUM06G29210, OGLUM01G34580,
OGLUM03G13500, OGLUM04G25110, OGLUM04G24070, OGLUM04G16720, OGLUM02G26080, OGLUM01G02470, OGLUM11G02350, OGLUM06G09820, OGLUM08G15120, OGLUM03G24190, OGLUM06G23590, OGLUM08G03610, OGLUM12G16760, OGLUM01G19520, OGLUM09G01060, OGLUM02G06040, OGLUM09G10950, OGLUM03G02800, OGLUM07G21690, OGLUM10G10400, OGLUM02G12940, OGLUM02G20300, OGLUM12G21330, OGLUM02G36170, OGLUM01G50160,
OGLUM02G07510, OGLUM05G20230, OGLUM02G35370, OGLUM03G18170, OGLUM01G04710, OGLUM01G38660, OGLUM03G12730, OGLUM10G07340, OGLUM11G04910, OGLUM04G08500, OGLUM08G10830, OGLUM03G07540, OGLUM03G41050, OGLUM03G18450, OGLUM01G19130, OGLUM09G10820, EPlOGLuG00000003218, OGLUM04G05880, OGLUM02G05570, OGLUM10G00100, OGLUM02G11300, OGLUM01G29570, OGLUM03G38620, OGLUM05G06230, OGLUM02G28760,
OGLUM07G02800, OGLUM08G02790, OGLUM06G19450, OGLUM06G00430, OGLUM12G16210, OGLUM02G04110, OGLUM05G03780, OGLUM11G17690, OGLUM03G11450, OGLUM03G05610, OGLUM10G17460, OGLUM01G22570, OGLUM03G33190, OGLUM03G40230, OGLUM05G08320, OGLUM04G19700, OGLUM08G24880, OGLUM04G26730, OGLUM01G00930, OGLUM11G06540, OGLUM05G15070, OGLUM08G18630, OGLUM07G02280, OGLUM03G35390, OGLUM12G10440,
OGLUM10G08340, OGLUM05G11010, OGLUM12G03720, OGLUM12G21040, OGLUM06G04610, OGLUM03G08630, OGLUM11G03570, OGLUM03G11170, OGLUM01G44350, OGLUM03G06730, OGLUM01G11610, OGLUM11G02760, OGLUM04G28310, OGLUM04G02210, OGLUM12G20300, OGLUM02G04400, OGLUM03G39000, OGLUM07G07530, OGLUM06G09120, OGLUM05G09830, OGLUM11G13390, OGLUM07G08100, OGLUM07G18090, OGLUM09G16300, OGLUM11G11760,
OGLUM07G10840, OGLUM08G24870, OGLUM05G19350, OGLUM07G07510, OGLUM01G06200, OGLUM05G01590, OGLUM01G13540, OGLUM12G07050, OGLUM05G08280, OGLUM01G44010, OGLUM09G19430, OGLUM07G21230, OGLUM08G07350, OGLUM12G04680, OGLUM04G01240, OGLUM07G15290, OGLUM06G24620, OGLUM03G22160, OGLUM03G07290, OGLUM07G13150, OGLUM04G26580, OGLUM08G00790, OGLUM08G14250, OGLUM10G11010, OGLUM05G10560,
OGLUM08G17000, OGLUM06G20490, OGLUM02G04750, OGLUM08G25190, OGLUM03G22570, OGLUM01G38600, OGLUM02G14460, OGLUM03G35960, OGLUM06G15350, OGLUM05G06020, OGLUM01G24370, OGLUM04G19220, OGLUM03G09920, OGLUM11G07670, OGLUM03G17580, OGLUM03G32890, OGLUM09G16580, OGLUM01G07970, OGLUM06G28390, OGLUM07G12420, OGLUM11G03340, OGLUM02G07080, OGLUM04G00950, OGLUM06G13930, OGLUM12G12140,
OGLUM10G13160, OGLUM04G29260, OGLUM06G14700, OGLUM06G22290, OGLUM01G10890, OGLUM02G16810, OGLUM12G18580, OGLUM01G03910, OGLUM02G27640, OGLUM10G09680, OGLUM01G40300, OGLUM10G04550, OGLUM11G04140, OGLUM08G13940, OGLUM02G00970, OGLUM06G19590, OGLUM06G08730, OGLUM03G17220, OGLUM03G40730, OGLUM01G01160, OGLUM03G12590, OGLUM09G07210, OGLUM06G02340, OGLUM07G24060, OGLUM01G10460,
OGLUM12G02190, OGLUM03G34590, OGLUM02G03890, OGLUM01G21170, OGLUM03G24280, OGLUM06G07680, OGLUM07G04080, OGLUM05G24420, OGLUM03G30500, OGLUM04G12900, OGLUM02G31270, OGLUM07G02090, OGLUM05G03760, OGLUM04G07280, OGLUM01G44930, OGLUM01G40900, OGLUM02G36560, OGLUM11G00270, OGLUM01G40230, OGLUM07G17360, OGLUM07G15230, OGLUM01G44890, OGLUM04G20080, OGLUM03G38120, OGLUM10G14920,
OGLUM11G17350, OGLUM12G06580, OGLUM03G37480, OGLUM02G09820, OGLUM01G36580, OGLUM12G10660, OGLUM06G13910, OGLUM12G03430, OGLUM11G22130, OGLUM01G44310, OGLUM04G11760, OGLUM05G18010, OGLUM03G33980, OGLUM01G41270, OGLUM07G10900, OGLUM12G13940, OGLUM05G06070, OGLUM07G18030, OGLUM11G04230, OGLUM06G02830, OGLUM01G12940, OGLUM02G01620, OGLUM07G22510, OGLUM01G16120, OGLUM01G24430,
OGLUM11G02610, OGLUM06G20870, OGLUM10G00720, OGLUM11G01420, OGLUM01G46290, OGLUM01G49190, OGLUM03G04050, OGLUM06G19810, OGLUM11G21860, OGLUM02G36680, OGLUM04G06840, OGLUM04G06000, OGLUM01G43570, EPlOGLuG00000000256, OGLUM10G13720, OGLUM07G24200, OGLUM08G23330, OGLUM11G14540, OGLUM09G08030, OGLUM10G12220, OGLUM02G34660, OGLUM09G17380, OGLUM12G17500, OGLUM01G25960, OGLUM11G18650,
OGLUM05G03670, OGLUM08G12370, OGLUM04G05910, OGLUM10G08450, OGLUM02G09340, OGLUM07G06310, OGLUM05G26950, OGLUM02G02130, OGLUM09G07590, OGLUM07G21460, OGLUM01G03480, OGLUM11G00050, OGLUM08G13000, OGLUM02G31640, OGLUM06G10280, OGLUM12G03170, OGLUM08G14780, OGLUM03G17420, EPlOGLuG00000000771, OGLUM07G22130, OGLUM04G08210, OGLUM08G04190, OGLUM01G16430, OGLUM10G02860, OGLUM07G26820,
OGLUM10G10590, OGLUM11G13740, OGLUM05G24110, OGLUM04G12950, OGLUM10G10960, OGLUM07G02880, OGLUM12G01270, OGLUM04G28230, OGLUM01G08380, OGLUM01G49980, OGLUM09G06950, OGLUM05G27470, OGLUM06G09810, OGLUM11G17850, OGLUM02G31200, OGLUM04G06500, OGLUM02G18240, OGLUM09G17970, OGLUM06G24630, OGLUM09G12240, OGLUM03G22500, OGLUM10G12310, OGLUM09G14280, OGLUM12G15730, OGLUM06G23320,
OGLUM12G07630, OGLUM02G09130, OGLUM05G23630, OGLUM04G27250, OGLUM07G13230, OGLUM03G39470, OGLUM03G13970, OGLUM08G10440, OGLUM10G03710, OGLUM04G13460, OGLUM03G41550, OGLUM09G04370, OGLUM11G21080, OGLUM05G16770, OGLUM08G23730, OGLUM04G29480, OGLUM07G15760, OGLUM01G14170, OGLUM03G14170, OGLUM05G12160, OGLUM02G17520, OGLUM10G08990, OGLUM10G18700, OGLUM03G18190, OGLUM05G27300,
OGLUM02G16540, OGLUM02G28970, OGLUM01G36030, OGLUM07G15600, OGLUM07G22780, OGLUM07G00890, OGLUM12G15930, OGLUM11G06950, OGLUM08G05610, OGLUM05G03220, OGLUM03G31980, OGLUM04G10210, OGLUM06G21650, OGLUM02G09510, OGLUM03G18280, OGLUM04G11620, OGLUM09G20340, OGLUM08G22400, OGLUM07G25250, EPlOGLuG00000003207, OGLUM05G28610, OGLUM11G02400, OGLUM01G15840, OGLUM07G23630, OGLUM02G10450,
OGLUM08G21420, OGLUM09G16900, OGLUM02G21130, OGLUM09G17440, OGLUM06G11970, OGLUM03G30940, OGLUM04G20370, OGLUM02G29420, OGLUM05G27350, OGLUM04G29350, OGLUM02G20550, OGLUM02G29410, OGLUM01G35220, OGLUM06G01230, OGLUM08G00830, OGLUM04G18820, OGLUM12G07080, OGLUM10G19860, OGLUM09G14680, OGLUM03G14600, OGLUM05G07880, OGLUM10G10640, OGLUM12G17730, OGLUM08G19360, OGLUM09G12450,
OGLUM07G11540, OGLUM03G35310, OGLUM01G21140, OGLUM01G08020, OGLUM03G01080, OGLUM04G29290, OGLUM01G05940, OGLUM08G05780, OGLUM07G24850, EPlOGLuG00000002805, OGLUM03G20340, OGLUM07G17850, OGLUM06G29560, OGLUM01G07950, OGLUM05G20190, OGLUM01G11450, OGLUM04G10950, OGLUM09G19440, OGLUM11G05050, OGLUM08G13700, EPlOGLuG00000002972, OGLUM01G02050, OGLUM05G03410, OGLUM05G19670, OGLUM09G17770,
OGLUM12G03520, OGLUM10G14740, OGLUM02G31230, OGLUM06G04070, OGLUM09G04700, OGLUM01G49950, OGLUM07G15130, OGLUM03G25270, OGLUM02G32170, OGLUM02G12900, OGLUM01G24440, OGLUM03G18730, OGLUM12G13470, OGLUM09G18130, OGLUM04G27370, OGLUM09G07720, OGLUM01G27440, OGLUM05G23760, OGLUM02G18230, OGLUM07G23960, OGLUM07G17980, OGLUM02G34390, OGLUM04G24380, OGLUM05G00490, OGLUM05G25500,
OGLUM11G13650, OGLUM12G02680, OGLUM12G12900, OGLUM01G22660, OGLUM06G08850, OGLUM03G35040, OGLUM01G38580, OGLUM07G21200, OGLUM12G14320, OGLUM09G08880, OGLUM07G18390, OGLUM07G07730, OGLUM06G14780, OGLUM04G03800, OGLUM02G27130, OGLUM12G09150, OGLUM10G09750, OGLUM12G00400, OGLUM06G10350, OGLUM12G00240, OGLUM05G10950, OGLUM03G18350, OGLUM03G32430, OGLUM10G16000, OGLUM12G05210,
OGLUM07G26140, OGLUM04G24600, OGLUM01G11740, OGLUM08G25150, OGLUM07G22470, OGLUM10G12270, OGLUM07G05400, OGLUM01G21930, OGLUM02G35680, OGLUM08G16030, OGLUM03G34000, OGLUM06G21610, OGLUM09G01580, OGLUM02G05580, OGLUM05G13500, OGLUM06G16120, OGLUM12G21470, OGLUM09G17030, OGLUM04G10030, OGLUM03G30260, OGLUM04G09230, OGLUM05G08500, OGLUM02G16580, OGLUM12G14950, OGLUM02G22740,
OGLUM03G29320, OGLUM03G05500, OGLUM07G22630, OGLUM07G26550, OGLUM04G10250, OGLUM07G12040, OGLUM07G23390, OGLUM02G34960, OGLUM03G38340, OGLUM04G12100, OGLUM04G01370, OGLUM09G03300, OGLUM03G01990, OGLUM07G13690, OGLUM03G40270, OGLUM01G45110, OGLUM05G09980, OGLUM02G19810, OGLUM05G08530, OGLUM10G09800, OGLUM01G32040, OGLUM03G34620, OGLUM08G03260, OGLUM11G01890, OGLUM05G24660,
OGLUM07G01900, OGLUM12G01700, OGLUM09G04830, OGLUM12G13700, OGLUM02G31110, OGLUM05G23080, OGLUM05G07120, OGLUM10G13740, OGLUM09G09780, OGLUM04G24500, OGLUM05G21770, OGLUM03G33440, OGLUM01G09920, OGLUM12G20410, OGLUM02G30650, OGLUM03G03630, OGLUM05G22400, OGLUM06G00160, OGLUM05G19500, OGLUM09G01810, OGLUM12G10010, OGLUM08G15790, OGLUM02G13360, OGLUM01G31360, OGLUM12G04570,
EPlOGLuG00000003424, OGLUM10G19490, OGLUM01G20660, OGLUM01G07900, OGLUM06G26830, OGLUM12G01810, OGLUM02G29020, OGLUM10G01170, OGLUM10G14180, OGLUM11G13920, OGLUM08G22520, OGLUM11G04690, OGLUM02G00840, OGLUM10G04130, OGLUM04G04050, OGLUM05G19480, OGLUM08G03170, EPlOGLuG00000001554, OGLUM03G30060, OGLUM11G10090, OGLUM03G27670, OGLUM09G00470, OGLUM06G18740, OGLUM04G23650, OGLUM11G15210,
OGLUM06G01670, OGLUM03G35880, OGLUM01G14410, OGLUM05G01410, OGLUM01G46670, OGLUM03G08010, OGLUM03G37410, OGLUM02G00230, OGLUM03G25620, OGLUM02G19850, OGLUM03G24680, OGLUM02G18540, OGLUM05G02600, OGLUM12G16420, OGLUM09G03640, OGLUM05G15410, OGLUM07G01510, OGLUM05G28940, OGLUM10G11970, OGLUM11G12500, OGLUM06G28380, OGLUM01G20730, OGLUM01G05070, OGLUM02G36750, OGLUM06G02440,
OGLUM12G16000, OGLUM01G00220, OGLUM06G27500, OGLUM01G41130, OGLUM08G21110, OGLUM06G04120, OGLUM01G44850, OGLUM03G01070, OGLUM04G23070, OGLUM04G23970, OGLUM09G17140, OGLUM11G04620, OGLUM01G10490, OGLUM01G46890, OGLUM11G15340, OGLUM01G26970, OGLUM02G08170, OGLUM11G01400, OGLUM04G23610, OGLUM02G13460, OGLUM05G05510, OGLUM07G10280, OGLUM09G20920, OGLUM09G05840, OGLUM06G11680,
OGLUM03G33860, OGLUM08G18080, OGLUM11G22800, OGLUM05G24160, EPlOGLuG00000000252, OGLUM02G35250, OGLUM02G31800, OGLUM12G11430, OGLUM06G06750, OGLUM12G17080, OGLUM09G12000, OGLUM05G26920, OGLUM03G28330, OGLUM05G10440, OGLUM08G07720, OGLUM04G09690, OGLUM04G13630, OGLUM04G00430, OGLUM11G18690, OGLUM10G15490, OGLUM05G19750, OGLUM02G26230, OGLUM01G33670, OGLUM10G19190, OGLUM04G18530,
OGLUM11G13260, OGLUM04G04490, OGLUM09G07500, OGLUM12G09330, OGLUM03G04920, OGLUM11G15810, OGLUM11G10530, OGLUM10G19020, OGLUM02G12830, OGLUM02G06980, OGLUM09G04710, OGLUM09G04730, OGLUM12G17690, OGLUM03G17470, OGLUM03G17550, OGLUM01G29870, OGLUM09G05770, OGLUM02G36330, OGLUM02G09270, OGLUM09G14440, OGLUM06G07410, OGLUM02G07360, OGLUM06G19760, OGLUM09G06600, OGLUM02G27810,
OGLUM01G34280, OGLUM01G39380, OGLUM06G02160, OGLUM06G26880, OGLUM12G12440, OGLUM10G09760, OGLUM02G23050, OGLUM10G17930, OGLUM07G01570, OGLUM07G19980, OGLUM01G12310, OGLUM03G06640, EPlOGLuG00000002707, OGLUM01G19620, OGLUM08G01420, OGLUM12G08620, EPlOGLuG00000003298, OGLUM04G11360, OGLUM04G05220, OGLUM08G21410, OGLUM07G24580, OGLUM01G32830, OGLUM02G03030, OGLUM01G43920, OGLUM05G11860,
OGLUM03G29670, OGLUM05G21590, OGLUM04G15360, OGLUM12G18780, OGLUM03G34760, OGLUM07G00950, OGLUM02G10430, OGLUM05G06220, OGLUM02G10550, OGLUM06G06290, OGLUM09G02960, OGLUM04G29300, OGLUM03G04610, OGLUM06G02750, OGLUM04G04910, OGLUM08G08240, OGLUM05G27810, OGLUM02G21240, OGLUM02G14700, OGLUM02G00620, OGLUM09G17810, OGLUM06G04230, OGLUM03G00580, OGLUM05G11900, OGLUM06G00670,
OGLUM03G07110, OGLUM08G05770, OGLUM05G18040, OGLUM03G39220, OGLUM09G09380, OGLUM11G03730, OGLUM04G05120, OGLUM11G02700, OGLUM02G04790, OGLUM07G07610, OGLUM03G00240, OGLUM03G38660, OGLUM05G00140, OGLUM02G12910, OGLUM01G05280, OGLUM08G21140, OGLUM05G27370, OGLUM06G28010, EPlOGLuG00000000422, OGLUM09G19930, OGLUM09G15530, OGLUM07G25020, OGLUM05G19210, OGLUM12G13150, OGLUM03G24340,
OGLUM03G30300, OGLUM12G17950, OGLUM01G22930, OGLUM09G17350, OGLUM01G12050, OGLUM07G25090, OGLUM01G48280, OGLUM01G41710, OGLUM07G07900, OGLUM05G17190, OGLUM01G35990, OGLUM12G15540, OGLUM06G16910, OGLUM01G04550, OGLUM01G46910, OGLUM06G07830, OGLUM01G24610, OGLUM06G16140, OGLUM07G25400, OGLUM07G07850, OGLUM06G23640, OGLUM01G28510, OGLUM06G11920, OGLUM06G29230, OGLUM03G34300,
OGLUM04G29920, OGLUM08G20530, OGLUM03G38400, OGLUM08G11350, OGLUM02G18080, OGLUM02G24860, OGLUM02G11160, OGLUM03G40510, OGLUM01G13280, OGLUM03G07300, OGLUM04G25310, OGLUM04G10760, OGLUM06G04740, OGLUM09G13900, OGLUM10G07030, EPlOGLuG00000002970, OGLUM12G18430, OGLUM07G20890, OGLUM12G03800, OGLUM01G21190, OGLUM03G13950, OGLUM01G25770, OGLUM07G24490, OGLUM06G25200, OGLUM06G08440,
OGLUM11G14270, OGLUM02G35030, OGLUM04G11440, OGLUM06G12730, OGLUM01G39810, OGLUM07G22240, OGLUM12G21200, OGLUM03G15810, OGLUM07G15570, OGLUM03G32040, OGLUM10G12880, OGLUM09G06560, OGLUM02G18410, OGLUM05G14350, OGLUM08G11730, OGLUM08G06610, OGLUM04G08170, OGLUM06G26210, OGLUM01G44170, OGLUM12G14910, OGLUM01G10300, OGLUM03G29580, OGLUM06G06450, OGLUM07G22410, OGLUM05G24770,
OGLUM02G26940, OGLUM01G39320, OGLUM01G39010, OGLUM06G07020, OGLUM06G19050, OGLUM03G37620, OGLUM03G32340, EPlOGLuG00000001306, OGLUM05G05050, OGLUM02G13660, OGLUM03G34640, OGLUM05G00370, OGLUM02G03110, OGLUM03G19220, OGLUM09G14730, OGLUM06G16210, OGLUM08G15600, OGLUM01G27670, OGLUM11G12440, OGLUM12G16230, OGLUM03G37420, OGLUM12G16100, OGLUM01G41970, OGLUM04G13100, OGLUM06G10730,
OGLUM01G05720, OGLUM09G14600, OGLUM05G15900, OGLUM02G04280, OGLUM04G13390, OGLUM07G18850, OGLUM06G14380, OGLUM03G04300, OGLUM05G13900, OGLUM02G39380, OGLUM09G15950, OGLUM08G20880, OGLUM12G04330, OGLUM07G20160, OGLUM12G20030, OGLUM12G03050, OGLUM11G02750, OGLUM04G11990, OGLUM03G07940, OGLUM07G02970, OGLUM02G05830, OGLUM01G40430, OGLUM01G03630, OGLUM05G14970, OGLUM07G00680,
OGLUM09G14880, OGLUM09G06010, OGLUM04G17890, OGLUM01G25690, OGLUM12G17130, OGLUM05G17070, OGLUM05G26450, OGLUM12G05370, OGLUM06G28560, OGLUM11G10050, OGLUM03G01560, OGLUM12G13420, OGLUM01G36270, OGLUM06G17480, OGLUM01G39590, OGLUM08G05380, OGLUM02G32400, OGLUM08G15990, OGLUM03G19730, OGLUM01G40330, OGLUM01G29000, OGLUM02G09660, OGLUM01G16400, OGLUM05G22290, OGLUM01G12490,
OGLUM07G17460, OGLUM05G01820, OGLUM12G20310, OGLUM03G37580, OGLUM05G06350, OGLUM07G04440, OGLUM12G13790, OGLUM11G17980, OGLUM05G17930, OGLUM12G02880, OGLUM10G05850, OGLUM02G38650, OGLUM03G20630, OGLUM04G04870, OGLUM07G14090, OGLUM06G29160, OGLUM03G27260, OGLUM12G05910, OGLUM08G06150, OGLUM05G26320, OGLUM11G19480, OGLUM01G29530, OGLUM07G06320, OGLUM06G20570, OGLUM04G17480,
OGLUM01G05660, OGLUM03G34170, OGLUM01G01690, OGLUM03G32570, OGLUM02G16970, OGLUM08G23910, OGLUM07G13970, OGLUM02G00130, OGLUM01G31200, OGLUM08G22600, OGLUM10G10110, OGLUM01G01010, OGLUM01G28340, OGLUM12G11210, OGLUM02G05700, OGLUM12G16730, OGLUM04G29410, OGLUM02G02300, OGLUM02G22290, OGLUM07G05580, OGLUM03G02500, OGLUM10G18880, OGLUM02G12620, OGLUM01G07810, OGLUM11G02910,
OGLUM01G46900, OGLUM01G15360, OGLUM02G07730, OGLUM02G07900, OGLUM07G16260, OGLUM04G19330, OGLUM02G06690, OGLUM07G19710, OGLUM01G20780, OGLUM04G20280, OGLUM04G22080, OGLUM06G02390, OGLUM10G01310, OGLUM03G01100, OGLUM04G29800, OGLUM07G01440, OGLUM03G01710, OGLUM04G03680, OGLUM10G17310, OGLUM05G23560, OGLUM04G03110, OGLUM04G28800, OGLUM06G08380, OGLUM07G22160, OGLUM05G10100,
OGLUM01G33230, OGLUM07G22180, OGLUM01G29160, OGLUM06G11620, EPlOGLuG00000003469, OGLUM03G19160, OGLUM09G07820, OGLUM02G31050, OGLUM09G17990, OGLUM01G35710, OGLUM02G38490, OGLUM12G19790, EPlOGLuG00000000566, OGLUM02G08750, OGLUM03G14930, OGLUM09G00810, OGLUM01G05040, OGLUM04G15880, OGLUM10G13320, OGLUM06G26920, OGLUM04G21200, OGLUM06G18440, OGLUM01G48230, OGLUM06G17380, OGLUM04G29250,
OGLUM03G01130, OGLUM07G05810, OGLUM06G04650, OGLUM11G13640, OGLUM06G25430, OGLUM05G29700, OGLUM06G19500, OGLUM06G14220, OGLUM05G16780, OGLUM01G13510, OGLUM02G20260, OGLUM12G06160, OGLUM01G26680, OGLUM06G02930, OGLUM03G40070, OGLUM04G13760, OGLUM07G08000, OGLUM10G04200, OGLUM05G18560, OGLUM05G27640, OGLUM01G46710, OGLUM12G04270, OGLUM12G06670, OGLUM01G34480, OGLUM02G04220,
OGLUM02G18760, OGLUM01G18970, OGLUM03G04030, OGLUM01G29830, OGLUM04G23300, OGLUM03G34410, OGLUM03G20130, OGLUM04G02140, OGLUM06G09760, OGLUM02G08950, OGLUM08G18880, OGLUM05G04980, OGLUM05G23380, OGLUM08G17420, OGLUM01G13010, OGLUM10G11390, OGLUM05G07220, OGLUM01G11950, OGLUM03G03160, OGLUM01G03380, OGLUM07G05410, OGLUM06G21380, OGLUM09G15380, OGLUM08G01260, OGLUM03G34710,
OGLUM10G16600, OGLUM01G37640, OGLUM01G42800, OGLUM04G29440, OGLUM10G19160, OGLUM05G02320, OGLUM08G09580, OGLUM10G14050, OGLUM01G32240, OGLUM01G08000, OGLUM01G05920, OGLUM06G21690, OGLUM03G36330, OGLUM01G19560, OGLUM01G22860, OGLUM06G05470, OGLUM02G25660, EPlOGLuG00000003228, OGLUM06G24160, OGLUM06G24500, OGLUM12G04120, OGLUM06G12370, OGLUM02G05860, OGLUM12G17980, OGLUM12G21150,
OGLUM08G18420, OGLUM02G03770, OGLUM11G10670, EPlOGLuG00000001342, OGLUM11G10370, OGLUM01G20760, OGLUM04G23090, OGLUM08G18800, OGLUM08G08910, OGLUM09G16500, OGLUM07G23970, OGLUM03G02320, OGLUM06G26640, OGLUM05G17390, OGLUM11G17840, OGLUM01G30830, OGLUM04G03820, OGLUM01G19290, OGLUM07G02390, OGLUM03G05420, OGLUM03G05970, OGLUM09G03690, OGLUM07G11020, OGLUM07G02300, OGLUM09G03460,
OGLUM09G16110, OGLUM06G06680, OGLUM01G06880, OGLUM10G06670, OGLUM02G32010, EPlOGLuG00000003548, OGLUM04G06630, OGLUM06G13990, OGLUM02G30640, OGLUM08G01830, OGLUM08G07270, OGLUM01G09420, OGLUM05G14280, OGLUM08G15210, OGLUM10G09900, OGLUM06G18090, OGLUM01G12110, OGLUM03G13740, OGLUM03G14720, OGLUM01G46010, OGLUM08G15090, OGLUM04G09380, OGLUM06G16840, OGLUM10G05960, EPlOGLuG00000003355,
OGLUM07G24170, OGLUM05G06760, OGLUM03G29230, OGLUM11G12180, OGLUM11G15010, OGLUM03G25550, OGLUM03G05540, OGLUM07G20460, OGLUM10G12400, OGLUM03G37250, OGLUM02G21040, OGLUM02G18190, OGLUM06G22620, OGLUM06G14580, OGLUM11G13100, OGLUM01G23790, OGLUM09G19200, OGLUM03G02880, OGLUM12G08790, OGLUM01G02430, OGLUM06G22170, OGLUM05G02040, OGLUM02G23960, OGLUM02G33240, OGLUM01G04810,
OGLUM12G13720, OGLUM12G19530, OGLUM03G02750, OGLUM07G00040, OGLUM03G17280, OGLUM11G02270, OGLUM04G11940, OGLUM07G21380, OGLUM01G42640, OGLUM04G15780, OGLUM03G35490, OGLUM01G08750, OGLUM04G19270, OGLUM09G19290, OGLUM12G06680, OGLUM02G08190, OGLUM10G01120, OGLUM05G28840, OGLUM03G29000, OGLUM11G11030, OGLUM07G05730, OGLUM12G11810, OGLUM04G16450, OGLUM01G43870, OGLUM01G19880,
OGLUM04G16440, OGLUM02G03010, OGLUM03G33480, OGLUM04G22780, EPlOGLuG00000000247, OGLUM11G02790, OGLUM01G20010, OGLUM11G18120, OGLUM06G24330, OGLUM10G11080, OGLUM12G09710, OGLUM08G19410, OGLUM06G07520, OGLUM04G10990, OGLUM05G14360, OGLUM11G07910, OGLUM01G34800, OGLUM03G36580, OGLUM11G01200, OGLUM06G14980, OGLUM02G21340, OGLUM12G08380, OGLUM07G22650, OGLUM04G18760, OGLUM08G22010,
OGLUM10G15530, OGLUM03G10780, OGLUM12G11410, OGLUM07G26600, OGLUM05G07020, OGLUM04G21140, OGLUM01G14460, OGLUM03G03250, OGLUM04G30750, OGLUM02G20380, OGLUM01G39870, OGLUM05G13920, OGLUM04G18300, OGLUM01G12730, OGLUM07G00250, OGLUM06G07430, OGLUM11G22790, OGLUM02G07490, OGLUM07G02820, OGLUM02G32550, OGLUM03G01510, OGLUM01G43900, OGLUM05G17370, OGLUM02G14350, OGLUM10G08900,
OGLUM02G07560, OGLUM02G16550, OGLUM02G23170, OGLUM08G16590, OGLUM10G07820, OGLUM02G03930, OGLUM07G09800, OGLUM05G19330, OGLUM01G10410, OGLUM01G03050, OGLUM09G06390, OGLUM04G06030, OGLUM09G09770, OGLUM06G23190, OGLUM12G02260, OGLUM04G10920, OGLUM02G04700, OGLUM04G18320, OGLUM06G25270, OGLUM12G00720, OGLUM06G04080, OGLUM05G05190, OGLUM06G24090, OGLUM12G22080, OGLUM05G26380,
OGLUM03G19980, OGLUM02G31030, OGLUM09G11550, OGLUM07G00620, OGLUM05G04830, OGLUM03G07280, OGLUM06G06850, OGLUM06G10610, OGLUM07G13530, OGLUM02G04690, OGLUM12G06480, OGLUM05G20120, OGLUM07G02770, OGLUM04G01880, OGLUM12G17340, OGLUM03G36860, OGLUM03G03870, OGLUM01G01900, OGLUM05G08580, OGLUM06G29500, OGLUM03G12600, OGLUM06G19990, OGLUM12G20380, OGLUM08G10940, OGLUM08G04040,
OGLUM05G27820, OGLUM12G04450, OGLUM08G10640, OGLUM01G46730, OGLUM01G41330, OGLUM06G10950, OGLUM04G30030, OGLUM10G15710, OGLUM08G10490, OGLUM05G23870, OGLUM02G12070, OGLUM01G25440, OGLUM08G22260, OGLUM02G10160, OGLUM09G09630, OGLUM03G08150, OGLUM01G11390, OGLUM08G12900, EPlOGLuG00000003357, OGLUM07G26890, OGLUM01G37020, OGLUM04G03080, OGLUM05G29450, OGLUM01G10540, OGLUM10G10390,
OGLUM04G26700, OGLUM01G38450, OGLUM04G24840, OGLUM10G01320, OGLUM02G03210, OGLUM08G12620, OGLUM01G02860, OGLUM01G26840, OGLUM03G36550, OGLUM02G02290, OGLUM03G00620, OGLUM05G00010, OGLUM01G13670, OGLUM06G10990, OGLUM02G09450, OGLUM02G19050, OGLUM08G14370, OGLUM08G20230, OGLUM02G27100, OGLUM03G24750, OGLUM01G06730, OGLUM07G19960, OGLUM05G03590, OGLUM02G21100, OGLUM07G26310,
OGLUM10G06480, OGLUM01G23910, OGLUM08G11290, OGLUM01G27160, OGLUM08G05150, OGLUM05G01950, OGLUM11G01790, OGLUM03G24110, OGLUM04G15000, OGLUM01G02670, OGLUM01G18680, OGLUM11G22310, OGLUM03G25900, OGLUM03G16800, OGLUM05G10000, OGLUM07G17580, OGLUM07G13670, EPlOGLuG00000001725, OGLUM08G06020, OGLUM09G17120, OGLUM04G29020, OGLUM08G10970, OGLUM11G15550, OGLUM12G05720, OGLUM04G16400,
OGLUM01G31580, OGLUM02G05280, OGLUM03G27370, OGLUM04G06790, OGLUM02G18800, EPlOGLuG00000000859, OGLUM08G13020, OGLUM03G11370, OGLUM09G20910, OGLUM02G12160, OGLUM03G01230, OGLUM03G22360, OGLUM07G15950, OGLUM11G10690, OGLUM01G50220, OGLUM01G06140, OGLUM07G06100, OGLUM01G01950, OGLUM12G18360, OGLUM12G04840, OGLUM01G24360, OGLUM01G12570, OGLUM10G19230, OGLUM06G07810, OGLUM08G21340,
OGLUM03G37700, OGLUM02G30720, OGLUM03G19900, OGLUM02G18200, OGLUM07G21160, EPlOGLuG00000000255, OGLUM01G25070, OGLUM12G04090, OGLUM11G13340, OGLUM03G03470, OGLUM07G11720, EPlOGLuG00000003448, OGLUM06G29320, OGLUM11G10210, OGLUM05G11080, OGLUM07G26510, OGLUM11G15540, OGLUM08G03210, OGLUM01G19230, OGLUM01G26730, OGLUM02G37040, OGLUM08G22910, OGLUM06G22940, OGLUM04G06940, OGLUM02G05190,
OGLUM12G12470, OGLUM04G12640, OGLUM01G14190, OGLUM01G23070, OGLUM08G16880, OGLUM09G05160, OGLUM02G23360, OGLUM02G29700, OGLUM06G23940, OGLUM05G19170, OGLUM04G15590, OGLUM05G18800, OGLUM05G21530, OGLUM03G17430, OGLUM02G06010, OGLUM09G05190, OGLUM08G19910, OGLUM05G27560, OGLUM01G41320, OGLUM01G22350, OGLUM07G12480, OGLUM07G08730, OGLUM05G03380, OGLUM06G28450, OGLUM04G20590,
OGLUM09G20150, OGLUM11G06510, OGLUM11G14900, OGLUM07G06740, OGLUM01G21790, OGLUM03G07600, OGLUM05G09880, OGLUM02G04740, OGLUM01G05480, OGLUM03G33110, OGLUM07G26860, OGLUM03G24290, OGLUM09G00490, OGLUM01G42850, OGLUM02G30530, OGLUM06G02640, OGLUM01G11300, OGLUM06G04110, OGLUM06G09840, OGLUM07G00360, OGLUM01G41820, OGLUM08G15270, OGLUM06G01830, OGLUM01G21570, OGLUM09G21220,
OGLUM08G00330, OGLUM04G20300, OGLUM03G19740, OGLUM03G23190, OGLUM05G01730, OGLUM12G04530, OGLUM08G14040, OGLUM01G12590, OGLUM10G17370, OGLUM06G11350, OGLUM07G02680, OGLUM01G06800, OGLUM02G22230, OGLUM07G27250, OGLUM02G25590, OGLUM07G16900, OGLUM03G01030, OGLUM03G17170, OGLUM06G26250, OGLUM11G17890, OGLUM05G24270, OGLUM05G10830, OGLUM04G28600, OGLUM08G00710, OGLUM04G18270,
OGLUM01G26740, OGLUM01G31240, OGLUM02G21410, OGLUM04G13110, OGLUM07G25870, OGLUM11G11420, OGLUM09G05040, OGLUM02G07060, OGLUM07G22860, OGLUM10G08290, OGLUM04G13240, OGLUM01G49550, OGLUM06G24460, OGLUM11G19160, OGLUM03G23580, OGLUM12G20400, OGLUM01G10420, OGLUM02G34430, OGLUM04G30510, OGLUM12G20900, OGLUM01G05300, OGLUM03G26110, OGLUM11G21510, OGLUM01G30450, OGLUM12G10240,
EPlOGLuG00000002878, OGLUM10G08780, OGLUM10G16210, OGLUM05G29520, OGLUM05G26010, OGLUM12G05250, OGLUM03G35500, OGLUM09G05300, OGLUM10G12970, OGLUM04G08770, OGLUM10G17330, OGLUM01G06480, OGLUM03G29790, OGLUM03G11690, OGLUM07G09550, OGLUM03G23260, OGLUM10G00060, OGLUM01G48670, OGLUM07G06620, OGLUM03G21370, OGLUM02G04380, OGLUM06G13700, OGLUM01G38200, OGLUM03G29160, OGLUM07G19590
